L-arginine biosynthesis in Diplocarpon coronariae

Class: Amino-acid biosynthesis. Proteins placed by automatic annotation (unreviewed entries).

Sub-pathway: L-arginine from L-ornithine and carbamoyl phosphate
Step 3 of 3: argininosuccinate lyase (EC 4.3.2.1). Genes: B2J93_3265 (A0A218Z7F6)
  2-(N(omega)-L-arginino)succinate = fumarate + L-arginine [RHEA:24020]

Sub-pathway: N(2)-acetyl-L-ornithine from L-glutamate
Step 1 of 4: amino-acid N-acetyltransferase (EC 2.3.1.1). Genes: B2J93_7014 (A0A218YV40)
  L-glutamate + acetyl-CoA = N-acetyl-L-glutamate + CoA + H(+) [RHEA:24292]
Step 1 of 4: amino-acid N-acetyltransferase (EC 2.3.1.1); glutamate N-acetyltransferase (EC 2.3.1.35). Genes: B2J93_6824 (A0A218YWP5)
  L-glutamate + acetyl-CoA = N-acetyl-L-glutamate + CoA + H(+) [RHEA:24292]
  N(2)-acetyl-L-ornithine + L-glutamate = N-acetyl-L-glutamate + L-ornithine [RHEA:15349]

Not placed at a step:
Other members. Genes: B2J93_3142 (A0A218Z3S7), B2J93_1291 (A0A218Z484), B2J93_4985 (A0A218ZJR0)
